One subsystem of AGORA2 Enterobacteriaceae bacterium 9 2 54FAA, a genome-scale metabolic model of Enterobacteriaceae bacterium 9 2 54FAA, version 2.01: 3 reactions and 3 genes.

1. Carnityl-CoA dehydratse, EC 4.2.1.149
   L-Carnitinyl-CoA ⇌ crotonobetainyl-CoA + Water  (cytosol)
   Genes: 469613.3.peg.3442
   MetaNetX MNXR20191

2. NADPH protein-disulfide oxidoreductase
   Nicotinamide adenine dinucleotide phosphate + Protein dithiol ⇌ proton + Nicotinamide adenine dinucleotide phosphate - reduced + Protein disulfide  (cytosol)
   Genes: 469613.3.peg.2828
   MetaNetX MNXR7442

3. Peptide-methionine thioredoxin-disulfide S-oxidoreductase
   Water + Peptide-L-methionine + Oxidized thioredoxin ⇌ Peptide-L-methionine (R)-S-oxide + Reduced thioredoxin  (cytosol)
   Genes: 469613.3.peg.2439
   MetaNetX MNXR85179

Subsystem: Others